Nitrogen metabolism in Psychromonas ingrahamii 37
Subsystem of EMBL GEMs Psychromonas ingrahamii 37, a genome-scale metabolic model of Psychromonas ingrahamii 37. It holds 10 reactions and 8 genes.
The model file names no subsystems; reactions are grouped by the subsystem or pathway that their identifiers have in BiGG, VMH, KEGG or MetaCyc, so a group may be only a fragment of its pathway.

reaction | equation | compartment | EC | gene rule | PMID
Allantoinase | Allantoin + H2O => Allantoate + H+ | cytosol | 3.5.2.5 | - | -
Cyanate aminohydrolase | Cyanate + 3 H+ + Bicarbonate => 2 CO2 + Ammonium | cytosol | 4.2.1.104 | WP_011769113.1 | -
GLYCL 2 | CO2 + 5,10-Methylenetetrahydrofolate + NADH + Ammonium => Glycine + NAD+ + 5,6,7,8-Tetrahydrofolate | cytosol | 2.1.2.10 | WP_041767332.1 | -
Nitrate reductase (Ubiquinol-8) | Ubiquinol-8 [cytosol] + Nitrate [periplasm] => Ubiquinone-8 [cytosol] + H2O [periplasm] + Nitrite [periplasm] | several | - | WP_011770473.1 and WP_011770474.1 and WP_011770475.1 | -
Nitrate reductase (Menaquinol-8) (periplasm) | Menaquinol 8 [cytosol] + Nitrate [periplasm] => Menaquinone 8 [cytosol] + H2O [periplasm] + Nitrite [periplasm] | several | 1.7.99.4 | WP_011770473.1 and WP_011770474.1 and WP_011770475.1 | -
Nitric oxide dioxygenase | NADH + 2 Nitric oxide + 2 O2 => H+ + NAD+ + 2 Nitrate | cytosol | 1.14.12.17 | WP_011771163.1 | -
Ferredoxin-nitrate reductase | 2 H+ + Nitrate + 2 Reduced ferredoxin => H2O + Nitrite + 2 Oxidized ferredoxin | cytosol | 1.7.7.2 | WP_011769428.1 | -
Nitric oxide dioxygenase | NADPH + 2 Nitric oxide + 2 O2 => H+ + NADP+ + 2 Nitrate | cytosol | 1.14.12.17 | WP_011771163.1 | -
Tyramine:oxygen oxidoreductase(deaminating)(flavin-containing) (periplasm) | H2O + O2 + Tyramine => 4-Hydroxyphenylacetaldehyde + Hydrogen peroxide + Ammonium | periplasm | 1.4.99.4 | - | -
Ureidoglycolate hydrolase | 2 H+ + H2O + (-)-Ureidoglycolate => CO2 + Glyoxylate + 2 Ammonium | cytosol | 3.5.3.19 | WP_011770716.1 | -